# Sulfur metabolism - Pseudomonas izuensis
KEGG pathway piz00920
Organism: Pseudomonas izuensis (Prokaryotes > Bacteria > other Gammaproteobacteria > Pseudomonas)
Derived from the reference map by orthology, which does not show that the pathway is active here.
Class: Metabolism > Energy metabolism

Sulfur is an essential element for life and the metabolism of organic sulfur compounds plays an important role in the global sulfur cycle. Sulfur occurs in various oxidation states ranging from +6 in sulfate to -2 in sulfide (H2S). Sulfate reduction can occur in both an energy consuming assimilatory pathway and an energy producing dissimilatory pathway. The assimilatory pathway, which is found in a wide range of organisms, produces reduced sulfur compounds for the biosynthesis of S-containing amino acids and does not lead to direct excretion of sulfide. In the dissimilatory pathway, which is restricted to obligatory anaerobic bacterial and archaeal lineages, sulfate (or sulfur) is the terminal electron acceptor of the respiratory chain producing large quantities of inorganic sulfide. Both pathways start from the activation of sulfate by reaction with ATP to form adenylyl sulfate (APS). In the assimilatory pathway APS is converted to 3'-phosphoadenylyl sulfate (PAPS) and then reduced to sulfite, and sulfite is further reduced to sulfide by the assimilatory sulfite reductase. In the dissimilatory pathway APS is directly reduced to sulfite, and sulfite is further reduced to sulfide by the dissimilatory sulfite reductase. The capacity for oxidation of sulfur is quite widespread among bacteria and archaea, comprising phototrophs and chemolithoautotrophs. The SOX (sulfur-oxidation) system is a well-known sulfur oxidation pathway and is found in both photosynthetic and non-photosynthetic sulfur-oxidizing bacteria. Green sulfur bacteria and purple sulfur bacteria carry out anoxygenic photosynthesis with reduced sulfur compounds such as sulfide and elemental sulfur, as well as thiosulfate (in some species with the SOX system), as the electron donor for photoautotrophic growth. In some chemolithoautotrophic sulfur oxidizers (such as Thiobacillus denitrificans), it has been suggested that dissimilatory sulfur reduction enzymes operate in the reverse direction, forming a sulfur oxidation pathway from sulfite to APS and then to sulfate.

## Assimilatory sulfate reduction, sulfate => H2S (module M00176, complete in this genome)
(1) Sulfate <=> Adenylyl sulfate. ATP + Sulfate <=> Diphosphate + Adenylyl sulfate (R00529, EC 2.7.7.4). Catalysed by bifunctional enzyme CysN/CysC: cysN (LAB08_R08010); sulfate adenylyltransferase subunit 2: cysD (LAB08_R08000).
(2) Adenylyl sulfate => 3'-Phosphoadenylyl sulfate. ATP + Adenylyl sulfate <=> ADP + 3'-Phosphoadenylyl sulfate (R00509, EC 2.7.1.25). Catalysed by adenylylsulfate kinase: cysC (LAB08_R04420); bifunctional enzyme CysN/CysC: cysN.
(3) 3'-Phosphoadenylyl sulfate => Sulfite. Thioredoxin + 3'-Phosphoadenylyl sulfate <=> Thioredoxin disulfide + Sulfite + Adenosine 3',5'-bisphosphate (R02021, EC 1.8.4.8). Catalysed by phosphoadenosine phosphosulfate reductase: LAB08_R15540.
(4) Sulfite <=> Hydrogen sulfide. Hydrogen sulfide + 3 NADP+ + 3 H2O <=> Sulfite + 3 NADPH + 3 H+ (R00858, EC 1.8.1.2). Catalysed by sulfite reductase (NADPH) flavoprotein alpha-component: LAB08_R07250, LAB08_R22780; sulfite reductase (NADPH) hemoprotein beta-component: LAB08_R24160, LAB08_R31380.

## Cysteine biosynthesis, serine => cysteine (module M00021, complete in this genome)
(1) L-Serine => O-Acetyl-L-serine. L-Serine + Acetyl-CoA <=> O-Acetyl-L-serine + CoA (R00586, EC 2.3.1.30). Catalysed by serine O-acetyltransferase: LAB08_R02180, cysE (LAB08_R09170).
(2) O-Acetyl-L-serine + Hydrogen sulfide => L-Cysteine. O-Acetyl-L-serine + Hydrogen sulfide <=> L-Cysteine + Acetate (R00897, EC 2.5.1.47). Catalysed by cysteine synthase: LAB08_R11770, cysK (LAB08_R13270).

## Further reactions
  3-(Methylthio)propanoyl-CoA => 3-(Methylthio)acryloyl-CoA. 3-(Methylthio)propanoyl-CoA + Acceptor <=> 3-(Methylthio)acryloyl-CoA + Reduced acceptor (R11130, EC 1.3.99.41). Catalysed by 3-(methylsulfanyl)propanoyl-CoA dehydrogenase: LAB08_R55690, LAB08_R55700, LAB08_R55740, LAB08_R28240, LAB08_R29560.
  Thiosulfate => Sulfate. Thiosulfate + 5 H2O + 8 Ferricytochrome c <=> 2 Sulfate + 8 Ferrocytochrome c + 10 H+ (R10151). Catalysed by sulfur-oxidizing protein SoxY: LAB08_R32490.
  3'-Phosphoadenylyl sulfate => Adenylyl sulfate. 3'-Phosphoadenylyl sulfate + H2O <=> Adenylyl sulfate + Orthophosphate (R00508, EC 3.1.3.7). Catalysed by 3'(2'), 5'-bisphosphate nucleotidase: cysQ (LAB08_R02500).
  O-Succinyl-L-homoserine + Hydrogen sulfide => Succinate + L-Homocysteine. O-Succinyl-L-homoserine + Hydrogen sulfide <=> L-Homocysteine + Succinate (R01288, EC 2.5.1.48, 2.5.1.-). Catalysed by cystathionine gamma-synthase: LAB08_R29000; O-succinylhomoserine sulfhydrylase: LAB08_R18050.
  Thiosulfate => Sulfite. Thiosulfate + Cyanide ion <=> Sulfite + Thiocyanate (R01931, EC 2.8.1.1). Catalysed by thiosulfate/3-mercaptopyruvate sulfurtransferase: LAB08_R57330, LAB08_R04660; thiosulfate sulfurtransferase: glpE (LAB08_R55400).
  L-Homoserine => O-Succinyl-L-homoserine. Succinyl-CoA + L-Homoserine <=> CoA + O-Succinyl-L-homoserine (R01777, EC 2.3.1.46). Catalysed by homoserine O-acetyltransferase/O-succinyltransferase: LAB08_R57130.
  Taurine => Sulfite. Taurine + 2-Oxoglutarate + Oxygen <=> Sulfite + Aminoacetaldehyde + Succinate + CO2 (R05320, EC 1.14.11.17). Catalysed by taurine dioxygenase: tauD (LAB08_R02220).
  Alkanesulfonate => Sulfite. Alkanesulfonate + Reduced FMN + Oxygen <=> Aldehyde + FMN + Sulfite + H2O (R07210, EC 1.14.14.5). Catalysed by FMN reductase: ssuE (LAB08_R58000), msuE (LAB08_R42680); alkanesulfonate monooxygenase: ssuD (LAB08_R57980), ssuD (LAB08_R42690).
  Methanesulfonic acid => Sulfite. Methanesulfonic acid + Reduced FMN + Oxygen <=> FMN + Sulfite + H2O + Formaldehyde (R10206, EC 1.14.14.34, 1.14.14.5). Catalysed by FMN reductase: ssuE, msuE; alkanesulfonate monooxygenase: ssuD.

## Other genes on the map
  LAB08_R45400: sulfate ABC transporter substrate-binding protein [K02048]
  LAB08_R01840: sulfate ABC transporter substrate-binding protein [K23163]
  cysT (LAB08_R01850): sulfate ABC transporter permease subunit CysT [K02046]
  cysW (LAB08_R01860): sulfate ABC transporter permease subunit CysW [K02047]
  LAB08_R01870: sulfate ABC transporter ATP-binding protein [K02045; EC 7.3.2.3]
  tauA (LAB08_R58040): taurine ABC transporter substrate-binding protein [K15551]
  tauA (LAB08_R02250): taurine ABC transporter substrate-binding protein [K15551]
  tauC (LAB08_R02230): taurine ABC transporter permease TauC [K15552]
  tauB (LAB08_R02240): taurine ABC transporter ATP-binding subunit [K10831; EC 7.6.2.7]
  LAB08_R57990: sulfonate ABC transporter substrate-binding protein [K15553]
  LAB08_R01360: ABC transporter substrate-binding protein [K15553]
  LAB08_R23760: ABC transporter substrate-binding protein [K15553]
  ssuC (LAB08_R57970): aliphatic sulfonate ABC transporter permease SsuC [K15554]
  LAB08_R01380: ABC transporter permease [K15554]
  LAB08_R23770: ABC transporter permease [K15554]
  ssuB (LAB08_R57960): aliphatic sulfonates ABC transporter ATP-binding protein [K15555; EC 7.6.2.14]
  LAB08_R01370: ABC transporter ATP-binding protein [K15555; EC 7.6.2.14]
  LAB08_R23780: ABC transporter ATP-binding protein [K15555; EC 7.6.2.14]

## Modules complete in this genome
  Cysteine biosynthesis, serine => cysteine (M00021)
  Assimilatory sulfate reduction, sulfate => H2S (M00176)
